MapMan bin: Coenzyme metabolism > S-adenosyl methionine (SAM) cycle > S-adenosyl homocysteine hydrolase
Species: Ostreococcus lucimarinus
Database: MapMan bin assignment (Mercator4 X4, Ensembl Plants 39)
Identifier: 7.3.2
Parent bin: Coenzyme metabolism > S-adenosyl methionine (SAM) cycle

Genes assigned to this bin (1):
- OSTLU_34856 (predicted protein)
